EMBL GEMs Caryophanon latum DSM 14151: Cofactor and Prosthetic Group Biosynthesis
Organism: Caryophanon latum DSM 14151
85 reactions and 78 genes.
The model file names no subsystems; reactions are grouped by the subsystem or pathway that their identifiers have in BiGG, VMH, KEGG or MetaCyc, so a group may be only a fragment of its pathway.

1. Acyl-carrier protein synthase (ACPS1), EC 2.7.8.7
   Apoprotein + CoA => Acyl carrier protein + H+ + Adenosine 3',5'-bisphosphate  (cytosol)
   Genes: WP_066461106.1

2. 4-amino-4-deoxychorismate synthase (ADCS), EC 2.6.1.85
   Chorismate + L-Glutamine => 4-amino-4-deoxychorismate + L-Glutamate  (cytosol)
   Genes: WP_066466283.1

3. 4-aminobenzoate synthase (ADCL), EC 4.1.3.38
   4-amino-4-deoxychorismate => 4-Aminobenzoate + H+ + Pyruvate  (cytosol)
   Genes: WP_066460964.1 or WP_066466283.1

4. 1-deoxy-D-xylulose 5-phosphate synthase (DXPS), EC 2.2.1.7
   Glyceraldehyde 3-phosphate + H+ + Pyruvate => CO2 + 1-deoxy-D-xylulose 5-phosphate  (cytosol)
   Genes: WP_066466290.1

5. 1-deoxy-D-xylulose reductoisomerase (DXPRIi), EC 1.1.1.267
   1-deoxy-D-xylulose 5-phosphate + H+ + NADPH => 2-C-methyl-D-erythritol 4-phosphate + NADP+  (cytosol)
   Genes: WP_066462521.1

6. 2-C-methyl-D-erythritol 4-phosphate cytidylyltransferase (MEPCT), EC 2.7.7.60
   2-C-methyl-D-erythritol 4-phosphate + CTP + H+ => 4-(cytidine 5'-diphospho)-2-C-methyl-D-erythritol + Diphosphate  (cytosol)
   Genes: WP_066462880.1

7. 4-(cytidine 5'-diphospho)-2-C-methyl-D-erythritol kinase (CDPMEK), EC 2.7.1.148
   4-(cytidine 5'-diphospho)-2-C-methyl-D-erythritol + ATP => 2-phospho-4-(cytidine 5'-diphospho)-2-C-methyl-D-erythritol + ADP + H+  (cytosol)
   Genes: WP_066462754.1

8. 2-C-methyl-D-erythritol 2,4-cyclodiphosphate synthase (MECDPS), EC 4.6.1.12
   2-phospho-4-(cytidine 5'-diphospho)-2-C-methyl-D-erythritol => 2-C-methyl-D-erythritol 2,4-cyclodiphosphate + CMP  (cytosol)
   Genes: WP_066462881.1

9. 2C-methyl-D-erythritol 2,4 cyclodiphosphate dehydratase (MECDPDH2)
   2-C-methyl-D-erythritol 2,4-cyclodiphosphate + NADH => 1-hydroxy-2-methyl-2-(E)-butenyl 4-diphosphate + H2O + NAD+  (cytosol)
   Genes: WP_066464515.1

10. 1-hydroxy-2-methyl-2-(E)-butenyl 4-diphosphate reductase (dmpp) (DMPPS), EC 1.17.1.2
   H+ + 1-hydroxy-2-methyl-2-(E)-butenyl 4-diphosphate + NADH => Dimethylallyl diphosphate + H2O + NAD+  (cytosol)
   Genes: WP_066464468.1 or WP_066466136.1

11. Dimethylallyltranstransferase (DMATT), EC 2.5.1.1
   Dimethylallyl diphosphate + Isopentenyl diphosphate => Geranyl diphosphate + Diphosphate  (cytosol)
   Genes: WP_066466291.1

12. Geranyltranstransferase (GRTT), EC 2.5.1.10
   Geranyl diphosphate + Isopentenyl diphosphate => Farnesyl diphosphate + Diphosphate  (cytosol)
   Genes: WP_066466291.1

13. Octaprenyl pyrophosphate synthase (OCTDPS), EC 2.5.1.90
   Farnesyl diphosphate + 5 Isopentenyl diphosphate => All-trans-Octaprenyl diphosphate + 5 Diphosphate  (cytosol)

14. 1,4-dihydroxy-2-naphthoate octaprenyltransferase (DHNAOT)
   1,4-Dihydroxy-2-naphthoate + All-trans-Octaprenyl diphosphate => 2-Demethylmenaquinone 8 + CO2 + H+ + Diphosphate  (cytosol)

15. Undecaprenyl diphosphate synthase (UDCPDPS), EC 2.5.1, 2.5.1.31, 2.5.1.
   Farnesyl diphosphate + 8 Isopentenyl diphosphate => 8 Diphosphate + Undecaprenyl diphosphate  (cytosol)

16. 1-hydroxy-2-methyl-2-(E)-butenyl 4-diphosphate reductase (ipdp) (IPDPS), EC 1.17.1.2
   H+ + 1-hydroxy-2-methyl-2-(E)-butenyl 4-diphosphate + NADH => H2O + Isopentenyl diphosphate + NAD+  (cytosol)
   Genes: WP_066464468.1 or WP_066466136.1

17. Dihydrofolate synthase (DHFS), EC 6.3.2.17
   ATP + Dihydropteroate + L-Glutamate => ADP + 7,8-Dihydrofolate + H+ + Phosphate  (cytosol)
   Genes: WP_066461067.1 or WP_066461069.1

18. Dihydrofolate reductase (DHFR), EC 1.5.1.3
   7,8-Dihydrofolate + H+ + NADPH <=> NADP+ + 5,6,7,8-Tetrahydrofolate  (cytosol)
   Genes: WP_066464301.1

19. Glutamyl-tRNA synthetase (GLUTRS), EC 6.1.1.24
   ATP + L-Glutamate + TRNA (Glu) => AMP + L-Glutamyl-tRNA(Glu) + Diphosphate  (cytosol)
   Genes: WP_066462882.1

20. Glutamyl-tRNA reductase (GLUTRR), EC 1.2.1.70
   L-Glutamyl-tRNA(Glu) + H+ + NADPH => L-Glutamate 1-semialdehyde + NADP+ + TRNA (Glu)  (cytosol)
   Genes: WP_066462063.1

21. Glutamate-1-semialdehyde aminotransferase (G1SAT), EC 5.4.3.8
   L-Glutamate 1-semialdehyde <=> 5-Amino-4-oxopentanoate  (cytosol)
   Genes: WP_066462066.1 or WP_066463430.1

22. Porphobilinogen synthase (PPBNGS), EC 4.2.1.24
   2 5-Amino-4-oxopentanoate => H+ + 2 H2O + Porphobilinogen  (cytosol)
   Genes: WP_083995251.1

23. Hydroxymethylbilane synthase (HMBS), EC 4.3.1.8
   H2O + 4 Porphobilinogen => Hydroxymethylbilane + 4 Ammonium  (cytosol)
   Genes: WP_066462065.1

24. Uroporphyrinogen-III synthase (UPP3S), EC 4.2.1.75
   Hydroxymethylbilane => H2O + Uroporphyrinogen III  (cytosol)

25. Uroporphyrinogen methyltransferase (UPP3MT), EC 2.1.1.107
   2 S-Adenosyl-L-methionine + Uroporphyrinogen III => 2 S-Adenosyl-L-homocysteine + Dihydrosirohydrochlorin + H+  (cytosol)

26. Sirohydrochlorin dehydrogenase (NAD) (SHCHD2), EC 1.3.1.76
   Dihydrosirohydrochlorin + NAD+ => H+ + NADH + Sirohydrochlorin  (cytosol)
   Genes: WP_066464764.1

27. Sirohydrochlorin ferrochelatase (SHCHF), EC 4.99.1.4
   Fe2+ + Sirohydrochlorin => 3 H+ + Siroheme  (cytosol)
   Genes: WP_066464764.1

28. Uroporphyrinogen decarboxylase (uroporphyrinogen III) (UPPDC1), EC 4.1.1.37
   4 H+ + Uroporphyrinogen III => 4 CO2 + Coproporphyrinogen III  (cytosol)
   Genes: WP_066466183.1

29. Coproporphyrinogen oxidase (O2 required) (CPPPGO), EC 1.3.3.3
   Coproporphyrinogen III + 2 H+ + O2 => 2 CO2 + 2 H2O + Protoporphyrinogen IX  (cytosol)
   Genes: WP_066460926.1 or WP_066466221.1

30. Protoporphyrinogen oxidase (aerobic) (PPPGO), EC 1.3.3.4
   1.5 O2 + Protoporphyrinogen IX => 3 H2O + Protoporphyrin  (cytosol)
   Genes: WP_066466180.1 or WP_066466353.1

31. Ferrochelatase (FCLT), EC 4.99.1.1
   Fe2+ + Protoporphyrin => 2 H+ + Protoheme  (cytosol)

32. Aspartate 1-decarboxylase (ASP1DC), EC 4.1.1.15
   L-Aspartate + H+ => Beta-Alanine + CO2  (cytosol)
   Genes: WP_066461638.1

33. Pantothenate synthase (PANTS), EC 6.3.2.1
   Beta-Alanine + ATP + (R)-Pantoate => AMP + H+ + (R)-Pantothenate + Diphosphate  (cytosol)
   Genes: WP_066461636.1

34. Pantothenate kinase (PNTK), EC 2.7.1.33
   ATP + (R)-Pantothenate => D-4'-Phosphopantothenate + ADP + H+  (cytosol)
   Genes: WP_066462790.1 or WP_066464794.1 or WP_066466630.1

35. L-aspartate oxidase (ASPO4)
   L-Aspartate + Menaquinone 8 => H+ + Iminoaspartate + Menaquinol 8  (cytosol)

36. Quinolinate synthase (QULNS), EC 2.5.1.72
   Dihydroxyacetone phosphate + Iminoaspartate => 2 H2O + Phosphate + Quinolinate  (cytosol)
   Genes: WP_066461946.1

37. Nicotinate-nucleotide diphosphorylase (carboxylating) (NNDPR), EC 2.4.2.19
   2 H+ + 5-Phospho-alpha-D-ribose 1-diphosphate + Quinolinate => CO2 + Nicotinate D-ribonucleotide + Diphosphate  (cytosol)
   Genes: WP_066461948.1

38. Chorismate pyruvate lyase (CHRPL), EC 4.1.3.40
   Chorismate => 4-Hydroxybenzoate + Pyruvate  (cytosol)
   Genes: WP_066466078.1

39. 3,4-Dihydroxy-2-butanone-4-phosphate synthase (DB4PS), EC 4.1.99.12
   D-Ribulose 5-phosphate => 3,4-dihydroxy-2-butanone 4-phosphate + Formate + H+  (cytosol)
   Genes: WP_066464068.1 or WP_066464674.1

40. Riboflavin synthase (RBFSa), EC 2.5.1.78
   4-(1-D-Ribitylamino)-5-aminouracil + 3,4-dihydroxy-2-butanone 4-phosphate => 6,7-Dimethyl-8-(1-D-ribityl)lumazine + 2 H2O + Phosphate  (cytosol)
   Genes: WP_066464672.1 and WP_066464676.1

41. Riboflavin synthase (RBFSb), EC 2.5.1.9
   2 6,7-Dimethyl-8-(1-D-ribityl)lumazine => 4-(1-D-Ribitylamino)-5-aminouracil + Riboflavin  (cytosol)
   Genes: WP_066464672.1 and WP_066464676.1

42. Riboflavin kinase (RBFK), EC 2.7.1.26
   ATP + Riboflavin => ADP + FMN + H+  (cytosol)
   Genes: WP_066462539.1 or WP_066465235.1

43. FMN adenylyltransferase (FMNAT), EC 2.7.7.2
   ATP + FMN + H+ => FAD + Diphosphate  (cytosol)
   Genes: WP_066462539.1 or WP_066465235.1

44. FMN reductase (FMNRx), EC 1.5.1.42
   FMN + H+ + NADH => Reduced FMN + NAD+  (cytosol)
   Genes: WP_066463864.1

45. FAD reductase (FADRx), EC 1.5.1.45
   FAD + H+ + NADH => FADH2 + NAD+  (cytosol)
   Genes: WP_066462267.1 or WP_066464498.1

46. GTP cyclohydrolase I (GTPCI), EC 3.5.4.16
   GTP + H2O => 2-Amino-4-hydroxy-6-(erythro-1,2,3-trihydroxypropyl)dihydropteridine triphosphate + Formate + H+  (cytosol)
   Genes: WP_066465149.1

47. Dihydroneopterin triphosphate pyrophosphatase (DNTPPA), EC 3.6.1.67
   2-Amino-4-hydroxy-6-(erythro-1,2,3-trihydroxypropyl)dihydropteridine triphosphate + H2O => Dihydroneopterin monophosphate + H+ + Diphosphate  (cytosol)
   Genes: WP_066461145.1 or WP_066463153.1 or WP_083995288.1

48. Dihydroneopterin monophosphate dephosphorylase (DNMPPA), EC 3.6.1.-
   Dihydroneopterin monophosphate + H2O => Dihydroneopterin + Phosphate  (cytosol)
   Genes: WP_066461145.1 or WP_083995288.1

49. GTP cyclohydrolase II (25drapp) (GTPCII2), EC 3.5.4.25
   GTP + 3 H2O => 2,5-Diamino-6-(ribosylamino)-4-(3H)-pyrimidinone 5'-phosphate + Formate + 2 H+ + Diphosphate  (cytosol)
   Genes: WP_066464068.1

50. Diaminohydroxyphosphoribosylaminopryrimidine deaminase (25drapp) (DHPPDA2), EC 3.5.4.26
   2,5-Diamino-6-(ribosylamino)-4-(3H)-pyrimidinone 5'-phosphate + H+ + H2O => 5-Amino-6-(5'-phosphoribosylamino)uracil + Ammonium  (cytosol)
   Genes: WP_066464066.1

51. 5-amino-6-(5-phosphoribosylamino)uracil reductase (APRAUR), EC 1.1.1.193
   5-Amino-6-(5'-phosphoribosylamino)uracil + H+ + NADPH => 5-Amino-6-(5'-phosphoribitylamino)uracil + NADP+  (cytosol)
   Genes: WP_066464066.1

52. Pyrimidine phosphatase (PMDPHT), EC 3.1.3.-
   5-Amino-6-(5'-phosphoribitylamino)uracil + H2O => 4-(1-D-Ribitylamino)-5-aminouracil + Phosphate  (cytosol)

53. GTP diphosphokinase (GTPDPK), EC 2.7.6.5
   ATP + GTP => AMP + Guanosine 3'-diphosphate 5'-triphosphate + H+  (cytosol)
   Genes: WP_066461011.1 or WP_066461512.1

54. Guanosine 3'-diphosphate 5'-triphosphate 3'-diphosphatase (GDPTPDP), EC 3.1.7.2
   Guanosine 3'-diphosphate 5'-triphosphate + H2O => GTP + Diphosphate  (cytosol)

55. Hydroxyethylthiazole kinase (HETZK), EC 2.7.1.50
   4-Methyl-5-(2-hydroxyethyl)-thiazole + ATP => 4-Methyl-5-(2-phosphoethyl)-thiazole + ADP + H+  (cytosol)
   Genes: WP_066462267.1

56. Thiamine-phosphate diphosphorylase (TMPPP), EC 2.5.1.3
   2-Methyl-4-amino-5-hydroxymethylpyrimidine diphosphate + 4-Methyl-5-(2-phosphoethyl)-thiazole + H+ => Diphosphate + Thiamin monophosphate  (cytosol)
   Genes: WP_066462264.1 or WP_066462265.1

57. Thiamine-phosphate kinase (TMPK), EC 2.7.4.16
   ATP + Thiamin monophosphate => ADP + Thiamine diphosphate  (cytosol)
   Genes: WP_066465063.1

58. Thiamin pyrophosphatase (TDP), EC 3.6.1.15
   H2O + Thiamine diphosphate => H+ + Phosphate + Thiamin monophosphate  (cytosol)
   Genes: WP_066462470.1

59. Acidphosphatase (THMDP), EC 3.1.3.2
   2 H2O + Thiamine diphosphate => H+ + 2 Phosphate + Thiamin  (cytosol)

60. Hydroxymethylpyrimidine kinase (ATP) (HMPK1), EC 2.7.1.49
   4-Amino-5-hydroxymethyl-2-methylpyrimidine + ATP => 4-Amino-2-methyl-5-phosphomethylpyrimidine + ADP + H+  (cytosol)
   Genes: WP_066462265.1 or WP_066465779.1

61. Phosphomethylpyrimidine kinase (PMPK), EC 2.7.4.7
   4-Amino-2-methyl-5-phosphomethylpyrimidine + ATP => 2-Methyl-4-amino-5-hydroxymethylpyrimidine diphosphate + ADP  (cytosol)
   Genes: WP_066462265.1 or WP_066465779.1 or WP_066466107.1

62. 2-Methyl-4-amino-5-hydroxymethylpyrimidine diphosphatase (2MAHMP)
   2-Methyl-4-amino-5-hydroxymethylpyrimidine diphosphate + H2O => 4-Amino-2-methyl-5-phosphomethylpyrimidine + H+ + Phosphate  (cytosol)
   Genes: WP_066462470.1

63. Isochorismate synthase (ICHORS), EC 5.4.4.2
   Chorismate <=> Isochorismate  (cytosol)
   Genes: WP_066462102.1

64. 3-methyl-2-oxobutanoate hydroxymethyltransferase (MOHMT), EC 2.1.2.11
   3-Methyl-2-oxobutanoate + H2O + 5,10-Methylenetetrahydrofolate => 2-Dehydropantoate + 5,6,7,8-Tetrahydrofolate  (cytosol)
   Genes: WP_066461635.1

65. 2-dehydropantoate 2-reductase (DPR), EC 1.1.1.169
   2-Dehydropantoate + H+ + NADPH => NADP+ + (R)-Pantoate  (cytosol)
   Genes: WP_066463250.1 or WP_083995490.1

66. NAD diphosphatase (NADDP), EC 3.6.1.9
   H2O + NAD+ => AMP + 2 H+ + NMN  (cytosol)
   Genes: WP_066462122.1 or WP_066462470.1 or WP_066465600.1

67. Nicotinamide-nucleotide adenylyltransferase (NMNAT), EC 2.7.7.18
   ATP + H+ + NMN => NAD+ + Diphosphate  (cytosol)
   Genes: WP_066460945.1

68. NAD kinase (NADK), EC 2.7.1.23
   ATP + NAD+ => ADP + H+ + NADP+  (cytosol)
   Genes: WP_066461623.1

69. NAD nucleosidase (NADN), EC 3.5.1.-
   H2O + NAD+ => ADPribose + H+ + Nicotinamide  (cytosol)

70. Nicotinamidase (NNAM), EC 3.5.1.19
   H2O + Nicotinamide => Nicotinate + Ammonium  (cytosol)
   Genes: WP_066466404.1 or WP_066466639.1

71. NADP phosphatase (NADPPPS), EC 3.1.3.-
   H2O + NADP+ => NAD+ + Phosphate  (cytosol)

72. NAD synthase (nh3) (NADS1), EC 6.3.1.5
   ATP + Deamino-NAD+ + Ammonium => AMP + H+ + NAD+ + Diphosphate  (cytosol)
   Genes: WP_066465491.1

73. Phosphopantothenoylcysteine decarboxylase (PPCDC), EC 4.1.1.36
   N-((R)-4-Phosphopantothenoyl)-L-cysteine + H+ => CO2 + Pantetheine 4'-phosphate  (cytosol)
   Genes: WP_066463318.1

74. Pantetheine-phosphate adenylyltransferase (PTPATi), EC 2.7.7.3
   ATP + H+ + Pantetheine 4'-phosphate => Dephospho-CoA + Diphosphate  (cytosol)
   Genes: WP_066463239.1

75. Dephospho-CoA kinase (DPCOAK), EC 2.7.1.24
   ATP + Dephospho-CoA => ADP + CoA + H+  (cytosol)
   Genes: WP_066461930.1

76. Ribosylnicotinamide kinase (RNMK), EC 2.7.1.22
   ATP + N Ribosylnicotinamide C11H15N2O5 => ADP + H+ + NMN  (cytosol)
   Genes: WP_066466393.1

77. O-succinylbenzoate-CoA synthase (SUCBZS), EC 4.2.1.113
   2-Succinyl-6-hydroxy-2,4-cyclohexadiene-1-carboxylate => H2O + O-Succinylbenzoate  (cytosol)
   Genes: WP_066461181.1

78. O-succinylbenzoate-CoA ligase (SUCBZL), EC 6.2.1.26
   ATP + CoA + O-Succinylbenzoate => AMP + Diphosphate + O-Succinylbenzoyl-CoA  (cytosol)
   Genes: WP_066462111.1

79. Naphthoate synthase (NPHS), EC 4.1.3.36
   O-Succinylbenzoyl-CoA => CoA + 1,4-Dihydroxy-2-naphthoate  (cytosol)
   Genes: WP_066462109.1

80. Hypothetical enyme (HYPOE), EC 3.1.3.74
   H2O + Pyridoxamine 5'-phosphate => Phosphate + Pyridoxamine  (cytosol)
   Genes: WP_066462453.1

81. Pyridoxamine kinase (PYDAMK), EC 2.7.1.35
   ATP + Pyridoxamine => ADP + H+ + Pyridoxamine 5'-phosphate  (cytosol)

82. Pyridoxine 5-phosphate phosphatase (PDXPP), EC 3.1.3.74
   H2O + Pyridoxine 5'-phosphate => Phosphate + Pyridoxine  (cytosol)
   Genes: WP_066461478.1 or WP_066462453.1

83. Pyridoxine kinase (PYDXNK), EC 2.7.1.35
   ATP + Pyridoxine => ADP + H+ + Pyridoxine 5'-phosphate  (cytosol)

84. Pyridoxal kinase (PYDXK), EC 2.7.1.35
   ATP + Pyridoxal => ADP + H+ + Pyridoxal 5'-phosphate  (cytosol)

85. Pyridoxal 5-phosphate phosphatase (PYDXPP), EC 3.1.3.74
   H2O + Pyridoxal 5'-phosphate => Phosphate + Pyridoxal  (cytosol)
   Genes: WP_066461478.1 or WP_066461595.1 or WP_066462453.1